A KEGG organism pathway
Organism: Paraburkholderia terrae (Prokaryotes > Bacteria > Betaproteobacteria > Paraburkholderia)
Genes are placed on KEGG's reference pathway by orthology. The organism may not use every step.

## Genes
rpoB (C2L65_14730): DNA-directed RNA polymerase subunit beta [K03043; EC 2.7.7.6]
rpoC (C2L65_14725): DNA-directed RNA polymerase subunit beta' [K03046; EC 2.7.7.6]
C2L65_14560: DNA-directed RNA polymerase subunit alpha [K03040; EC 2.7.7.6]
C2L65_03540: DNA-directed RNA polymerase subunit omega [K03060; EC 2.7.7.6]

This pathway is RNA polymerase - Paraburkholderia terrae.
KEGG pathway pter03020
Class: Genetic Information Processing > Transcription
